Organism: Arthrobacter glacialis. Proteins placed by automatic annotation (unreviewed entries).

Member: glucuronate isomerase (EC 5.3.1.12). Genes: CVS27_04805 (A0A2S3ZZ36)
  D-glucuronate = D-fructuronate [RHEA:13049]

Pathway: pentose and glucuronate interconversion (carbohydrate metabolism) in Arthrobacter glacialis.
